Pentose and glucuronate interconversions in Agrobacterium vitis S4
Subsystem of EMBL GEMs Agrobacterium vitis S4, a genome-scale metabolic model of Agrobacterium vitis S4. It holds 3 reactions and 3 genes.
The model file names no subsystems; reactions are grouped by the subsystem or pathway that their identifiers have in BiGG, VMH, KEGG or MetaCyc, so a group may be only a fragment of its pathway.

1. Ribitol transport in via proton symporter (Rbtt2)
   H+ [extracellular space] + Ribitol [extracellular space] -> H+ [cytosol] + Ribitol [cytosol]

2. Ribitol dehydrogenase (RBTDG), EC 1.1.1.56
   NAD+ + Ribitol <-> H+ + NADH + D-Ribulose  (cytosol)
   Genes: WP_015918477.1

3. RBK Dr (RBK_Dr), EC 2.7.1.16, 2.7.1.47
   ATP + D-Ribulose -> ADP + H+ + D-Ribulose 5-phosphate  (cytosol)
   Genes: WP_015916989.1 or WP_015918476.1